LPS lipid A biosynthesis in Faecalibacter rhinopitheci

Class: Bacterial outer membrane biogenesis. Proteins placed by automatic annotation (unreviewed entries).

Member: UDP-3-O-(3-hydroxymyristoyl)glucosamine N-acyltransferase (EC 2.3.1.191). Genes: lpxD (IM532_01245, A0A8J7KCE1)
  a UDP-3-O-[(3R)-3-hydroxyacyl]-alpha-D-glucosamine + a (3R)-hydroxyacyl-[ACP] = a UDP-2-N,3-O-bis[(3R)-3-hydroxyacyl]-alpha-D-glucosamine + holo-[ACP] + H(+) [RHEA:53836]
